Pathway: Peroxisome - Saccharomonospora xinjiangensis
KEGG pathway sacc04146
Organism: Saccharomonospora xinjiangensis (Prokaryotes > Bacteria > Actinomycetota > Saccharomonospora)
Derived from the reference map by orthology, which does not show that the pathway is active here.
Class: Cellular Processes > Transport and catabolism

[Genes]
  caiB (EYD13_13760): Crotonobetainyl-CoA:carnitine CoA-transferase [K01796; EC 5.1.99.4]
  acrC3 (EYD13_17575): Acryloyl-CoA reductase (NADH) [K00232; EC 1.3.3.6]
  lcfB1 (EYD13_01635): Long-chain-fatty-acid--CoA ligase [K01897; EC 6.2.1.3]
  fadD (EYD13_03385): Long-chain-fatty-acid--CoA ligase [K01897; EC 6.2.1.3]
  yhfT (EYD13_12065): putative acyl--CoA ligase YhfT [K01897; EC 6.2.1.3]
  EYD13_13885: Long-chain-fatty-acid--CoA ligase FadD15 [K01897; EC 6.2.1.3]
  nudC (EYD13_03870): NADH pyrophosphatase [K03426; EC 3.6.1.22]
  EYD13_14735: Choline/Carnitine o-acyltransferase [K00624; EC 2.3.1.7]
  EYD13_18610: putative FAD-linked oxidoreductase [K00803; EC 2.5.1.26]
  icd (EYD13_02835): Isocitrate dehydrogenase [NADP] [K00031; EC 1.1.1.42]
  yngG (EYD13_03315): Hydroxymethylglutaryl-CoA lyase YngG [K01640; EC 4.1.3.4]
  katE (EYD13_07315): Catalase HPII [K03781; EC 1.11.1.6]
  katA (EYD13_09990): Catalase [K03781; EC 1.11.1.6]
  EYD13_20890: Copper/zinc superoxide dismutase (SODC) [K04565; EC 1.15.1.1]
  sodB (EYD13_18790): Superoxide dismutase [Fe] [K04564; EC 1.15.1.1]
